IMP biosynthesis via de novo pathway in Acidipropionibacterium jensenii

Class: Purine metabolism. Proteins placed by automatic annotation (unreviewed entries).

Sub-pathway: IMP from 5-formamido-1-(5-phospho-D-ribosyl)imidazole-4-carboxamide
Step 1 of 1: IMP cyclohydrolase (EC 3.5.4.10); phosphoribosylaminoimidazolecarboxamide formyltransferase (EC 2.1.2.3). Genes: purH (NCTC13652_02419, A0A3S4YQS7)
  IMP + H2O = 5-formamido-1-(5-phospho-D-ribosyl)imidazole-4-carboxamide [RHEA:18445]
  (6R)-10-formyltetrahydrofolate + 5-amino-1-(5-phospho-beta-D-ribosyl)imidazole-4-carboxamide = 5-formamido-1-(5-phospho-D-ribosyl)imidazole-4-carboxamide + (6S)-5,6,7,8-tetrahydrofolate [RHEA:22192]

Sub-pathway: N(1)-(5-phospho-D-ribosyl)glycinamide from 5-phospho-alpha-D-ribose 1-diphosphate
Step 1 of 2: amidophosphoribosyltransferase (EC 2.4.2.14). Genes: purF (NCTC13652_02118, A0A3S4US45)
  5-phospho-beta-D-ribosylamine + L-glutamate + diphosphate = 5-phospho-alpha-D-ribose 1-diphosphate + L-glutamine + H2O [RHEA:14905]
Step 2 of 2: phosphoribosylamine--glycine ligase (EC 6.3.4.13). Genes: purD (NCTC13652_02100, A0A448P143)
  5-phospho-beta-D-ribosylamine + glycine + ATP = N(1)-(5-phospho-beta-D-ribosyl)glycinamide + ADP + phosphate + H(+) [RHEA:17453]

Sub-pathway: N(2)-formyl-N(1)-(5-phospho-D-ribosyl)glycinamide from N(1)-(5-phospho-D-ribosyl)glycinamide (10-formyl THF route)
Step 1 of 1: phosphoribosylglycinamide formyltransferase 1 (EC 2.1.2.2). Genes: purN (NCTC13652_02418, A0A3S4UZF9)
  N(1)-(5-phospho-beta-D-ribosyl)glycinamide + (6R)-10-formyltetrahydrofolate = N(2)-formyl-N(1)-(5-phospho-beta-D-ribosyl)glycinamide + (6S)-5,6,7,8-tetrahydrofolate + H(+) [RHEA:15053]

Sub-pathway: 5-amino-1-(5-phospho-D-ribosyl)imidazole from N(2)-formyl-N(1)-(5-phospho-D-ribosyl)glycinamide
Step 1 of 2: phosphoribosylformylglycinamidine synthase (EC 6.3.5.3). Genes: purL (NCTC13652_02112, A0A3S4UYZ7)
  N(2)-formyl-N(1)-(5-phospho-beta-D-ribosyl)glycinamide + L-glutamine + ATP + H2O = 2-formamido-N(1)-(5-O-phospho-beta-D-ribosyl)acetamidine + L-glutamate + ADP + phosphate + H(+) [RHEA:17129]
Step 1 of 2: phosphoribosylformylglycinamidine synthase (EC 6.3.5.3); glutaminase (EC 3.5.1.2). Genes: purQ (NCTC13652_02106, A0A448P110)
  N(2)-formyl-N(1)-(5-phospho-beta-D-ribosyl)glycinamide + L-glutamine + ATP + H2O = 2-formamido-N(1)-(5-O-phospho-beta-D-ribosyl)acetamidine + L-glutamate + ADP + phosphate + H(+) [RHEA:17129]
  L-glutamine + H2O = L-glutamate + NH4(+) [RHEA:15889]
Step 2 of 2: phosphoribosylformylglycinamidine cyclo-ligase (EC 6.3.3.1). Genes: purM (NCTC13652_02119, A0A448P183)
  2-formamido-N(1)-(5-O-phospho-beta-D-ribosyl)acetamidine + ATP = 5-amino-1-(5-phospho-beta-D-ribosyl)imidazole + ADP + phosphate + H(+) [RHEA:23032]

Sub-pathway: 5-amino-1-(5-phospho-D-ribosyl)imidazole-4-carboxylate from 5-amino-1-(5-phospho-D-ribosyl)imidazole (N5-CAIR route)
Step 1 of 2: 5-(carboxyamino)imidazole ribonucleotide synthase (EC 6.3.4.18). Genes: purK (NCTC13652_02453, A0A448P205)
  5-amino-1-(5-phospho-beta-D-ribosyl)imidazole + hydrogencarbonate + ATP = 5-carboxyamino-1-(5-phospho-D-ribosyl)imidazole + ADP + phosphate + 2 H(+) [RHEA:19317]
Step 2 of 2: 5-(carboxyamino)imidazole ribonucleotide mutase (EC 5.4.99.18). Genes: purE (NCTC13652_02454, A0A448P202)
  5-carboxyamino-1-(5-phospho-D-ribosyl)imidazole + H(+) = 5-amino-1-(5-phospho-D-ribosyl)imidazole-4-carboxylate [RHEA:13193]

Sub-pathway: 5-amino-1-(5-phospho-D-ribosyl)imidazole-4-carboxamide from 5-amino-1-(5-phospho-D-ribosyl)imidazole-4-carboxylate
Step 1 of 2: phosphoribosylaminoimidazolesuccinocarboxamide synthase (EC 6.3.2.6). Genes: purC (NCTC13652_02105, A0A3S4VKF1)
  5-amino-1-(5-phospho-D-ribosyl)imidazole-4-carboxylate + L-aspartate + ATP = (2S)-2-[5-amino-1-(5-phospho-beta-D-ribosyl)imidazole-4-carboxamido]succinate + ADP + phosphate + 2 H(+) [RHEA:22628]
Step 2 of 2: adenylosuccinate lyase (EC 4.3.2.2). Genes: purB (NCTC13652_02101, A0A448P0Z2)
  (2S)-2-[5-amino-1-(5-phospho-beta-D-ribosyl)imidazole-4-carboxamido]succinate = 5-amino-1-(5-phospho-beta-D-ribosyl)imidazole-4-carboxamide + fumarate [RHEA:23920]
  N(6)-(1,2-dicarboxyethyl)-AMP = fumarate + AMP [RHEA:16853]

Sub-pathway: formate from 10-formyl-5,6,7,8-tetrahydrofolate
Step 1 of 1: formyltetrahydrofolate deformylase (EC 3.5.1.10). Genes: purU (NCTC13652_02425, A0A448P1Y5)
  (6R)-10-formyltetrahydrofolate + H2O = (6S)-5,6,7,8-tetrahydrofolate + formate + H(+) [RHEA:19833]
